NPW
Organism: Homo sapiens
Evidence: text mining, prediction, high-throughput screens or automatic expansion of pathway diagrams; not curated as such by hand
Identifier: Q8N729
Protein name: Neuropeptide W

Text-mined or predicted regulation:
- Transcription factors without a cited paper, each regulates transcription of NPW: CEBPA, ESR1, FOXA1, FOXP1, TFAP2C [PAZAR, DoRothEA confidence D]